One subsystem of EMBL GEMs Sulfitobacter pontiacus DSM 10014, a genome-scale metabolic model of Sulfitobacter pontiacus DSM 10014: 5 reactions and 5 genes.
The model file names no subsystems; reactions are grouped by the subsystem or pathway that their identifiers have in BiGG, VMH, KEGG or MetaCyc, so a group may be only a fragment of its pathway.

1. Glycerol-3-phosphate dehydrogenase (FAD), EC 1.1.99.5
   Flavin adenine dinucleotide oxidized + Glycerol 3-phosphate => Dihydroxyacetone phosphate + Flavin adenine dinucleotide reduced  (cytosol)
   Genes: glpD

2. Isobutyryl-CoA mutase, EC 5.4.99.13
   Butanoyl-CoA <=> Isobutyryl-CoA  (cytosol)

3. Inositol 2-dehydrogenase, EC 1.1.1.18
   Myo-Inositol + Nicotinamide adenine dinucleotide => H+ + Nicotinamide adenine dinucleotide - reduced + 2-Inosose  (cytosol)
   Genes: AB1495_RS01445

4. 3-oxoacid CoA-transferase (Succinyl-CoA: acetoacetate), EC 2.8.3.5
   Acetoacetate + Succinyl-CoA => Acetoacetyl-CoA + Succinate  (cytosol)
   Genes: AB1495_RS08625 or (AB1495_RS08625 and AB1495_RS08630)

5. Pyruvate,phosphate dikinase., EC 2.7.9.1
   ATP + Phosphate + Pyruvate => AMP + H+ + Phosphoenolpyruvate + Diphosphate  (cytosol)
   Genes: WP_037963987.1

Genes: glpD, AB1495_RS01445, AB1495_RS08625, AB1495_RS08630, WP_037963987.1

Subsystem: Central Metabolism